AGORA2 Vibrio rotiferianus DAT722: Histidine metabolism
Organism: Vibrio rotiferianus DAT722
15 reactions and 14 genes.

1. ATP phosphoribosyltransferase, EC 2.4.2.17
   ATP + 5-Phospho-alpha-D-ribose 1-diphosphate → Diphosphate + 1-(5-Phosphoribosyl)-ATP  (cytosol)
   Genes: Vibrio_rotiferianus_DAT722__.RAST.CDS.2565

2. phosphoribosyl-ATP pyrophosphatase, EC 3.6.1.31
   H2O + 1-(5-Phosphoribosyl)-ATP → H+ + Diphosphate + 1-(5-Phosphoribosyl)-AMP  (cytosol)
   Genes: Vibrio_rotiferianus_DAT722__.RAST.CDS.2558 and Vibrio_rotiferianus_DAT722__.RAST.CDS.2558

3. phosphoribosyl-AMP cyclohydrolase, EC 3.5.4.19
   H2O + 1-(5-Phosphoribosyl)-AMP → 1-(5-Phosphoribosyl)-5-[(5-phosphoribosylamino)methylideneamino]imidazole-4-carboxamide  (cytosol)
   Genes: Vibrio_rotiferianus_DAT722__.RAST.CDS.2558 and Vibrio_rotiferianus_DAT722__.RAST.CDS.2558

4. 1-(5-phosphoribosyl)-5-[(5-phosphoribosylamino)methylideneamino)imidazole-4-carboxamide isomerase, EC 5.3.1.16
   1-(5-Phosphoribosyl)-5-[(5-phosphoribosylamino)methylideneamino]imidazole-4-carboxamide ⇌ 5-[(5-phospho-1-deoxyribulos-1-ylamino)methylideneamino]-1-(5-phosphoribosyl)imidazole-4-carboxamide  (cytosol)
   Genes: Vibrio_rotiferianus_DAT722__.RAST.CDS.2560

5. Imidazole-glycerol-3-phosphate synthase, EC 2.4.2.-
   L-glutamine + 5-[(5-phospho-1-deoxyribulos-1-ylamino)methylideneamino]-1-(5-phosphoribosyl)imidazole-4-carboxamide → 5-Amino-1-(5-Phospho-D-ribosyl)imidazole-4-carboxamide + D-erythro-1-(Imidazol-4-yl)glycerol 3-phosphate + L-glutamate + H+  (cytosol)
   Genes: Vibrio_rotiferianus_DAT722__.RAST.CDS.2559 and Vibrio_rotiferianus_DAT722__.RAST.CDS.2561

6. imidazoleglycerol-phosphate dehydratase, EC 4.2.1.19
   D-erythro-1-(Imidazol-4-yl)glycerol 3-phosphate → H2O + 3-(Imidazol-4-yl)-2-oxopropyl phosphate  (cytosol)
   Genes: Vibrio_rotiferianus_DAT722__.RAST.CDS.2562

7. Histidinol-phosphate aminotransferase (EC 2.6.1.9)
   2-Oxoglutarate + L-Histidinol phosphate ⇌ L-glutamate + 3-(Imidazol-4-yl)-2-oxopropyl phosphate  (cytosol)
   Genes: Vibrio_rotiferianus_DAT722__.RAST.CDS.2563 and unknown gene

8. histidinol-phosphatase, EC 3.1.3.15
   H2O + L-Histidinol phosphate → L-Histidinol + phosphate  (cytosol)
   Genes: Vibrio_rotiferianus_DAT722__.RAST.CDS.2562

9. L-histidinol:NAD+ oxidoreductase
   L-Histidinol + NAD+ ⇌ H+ + L-Histidinal + NADH  (cytosol)
   Genes: Vibrio_rotiferianus_DAT722__.RAST.CDS.2564

10. L-histidinal:NAD+ oxidoreductase
   H2O + L-Histidinal + NAD+ → 2 H+ + L-histidine + NADH  (cytosol)
   Genes: Vibrio_rotiferianus_DAT722__.RAST.CDS.2564

11. Histidase, EC 4.3.1.3
   L-histidine → Ammonium + Urocanate  (cytosol)
   Genes: Vibrio_rotiferianus_DAT722__.RAST.CDS.2743

12. Urocanase, EC 4.2.1.49
   H2O + Urocanate → 4-Imidazolone-5-propanoate  (cytosol)
   Genes: Vibrio_rotiferianus_DAT722__.RAST.CDS.2744

13. Imidazolonepropionase, EC 3.5.2.7
   4-Imidazolone-5-propanoate + H2O → N-Formimidoyl-L-glutamate + H+  (cytosol)
   Genes: Vibrio_rotiferianus_DAT722__.RAST.CDS.2746

14. formimidoylglutamase, EC 3.5.3.8
   N-Formimidoyl-L-glutamate + H2O + H+ → Formamide + L-glutamate  (cytosol)
   Genes: Vibrio_rotiferianus_DAT722__.RAST.CDS.2745

15. Imidazole Acetaldeyde Dehydrogenase, EC 1.2.1.3
   H2O + imidazole-4-acetaldehyde + NAD+ → 2 H+ + imidazol-4-ylacetate + NADH  (cytosol)
   Genes: Vibrio_rotiferianus_DAT722__.RAST.CDS.3033 or Vibrio_rotiferianus_DAT722__.RAST.CDS.1017

Genes: Vibrio_rotiferianus_DAT722__.RAST.CDS.2565, Vibrio_rotiferianus_DAT722__.RAST.CDS.2745, Vibrio_rotiferianus_DAT722__.RAST.CDS.2743, Vibrio_rotiferianus_DAT722__.RAST.CDS.2564, Vibrio_rotiferianus_DAT722__.RAST.CDS.2562, Vibrio_rotiferianus_DAT722__.RAST.CDS.2563, Vibrio_rotiferianus_DAT722__.RAST.CDS.2559, Vibrio_rotiferianus_DAT722__.RAST.CDS.2561, Vibrio_rotiferianus_DAT722__.RAST.CDS.3033, Vibrio_rotiferianus_DAT722__.RAST.CDS.1017, Vibrio_rotiferianus_DAT722__.RAST.CDS.2746, Vibrio_rotiferianus_DAT722__.RAST.CDS.2558, Vibrio_rotiferianus_DAT722__.RAST.CDS.2560, Vibrio_rotiferianus_DAT722__.RAST.CDS.2744